phenylpropanoid biosynthesis

Organism: Carica papaya
Source: PapayaCyc enzyme list, placed on PMN pathways by enzyme name (computationally predicted pathway/genome database)

Steps:
1. 4-coumarate + coenzyme A + ATP => (E)-4-coumaroyl-CoA + AMP + diphosphate (EC 6.2.1.12; 4-COUMARATE--COA-LIGASE-RXN)
   enzyme: 4-coumarate--CoA ligase, encoded by EVM.TU.SUPERCONTIG_233.15, EVM.TU.SUPERCONTIG_2471.2, EVM.TU.SUPERCONTIG_856.1, EVM.TU.SUPERCONTIG_95.61
2. L-quinate + (E)-4-coumaroyl-CoA => trans-5-O-(4-coumaroyl)-D-quinate + coenzyme A (EC 2.3.1.133; RXN-2601)
   enzyme: hydroxycinnamoyl-CoA quinate hydroxycinnamoyltransferase, encoded by EVM.TU.SUPERCONTIG_46.172, EVM.TU.SUPERCONTIG_46.185
3. H+ + trans-5-O-(4-coumaroyl)-D-quinate + dioxygen + NADPH => chlorogenate + H2O + NADP+ (EC 1.14.13.36; 1.14.13.36-RXN)
   enzyme: trans-5-O-(4-coumaroyl)-D-quinate,NADPH:oxygen oxidoreductase (3-hydroxylating), encoded by EVM.TU.SUPERCONTIG_196.14
4. chlorogenate + coenzyme A <=> (E)-caffeoyl-CoA + L-quinate (EC 2.3.1; RXN-2622)
   no enzyme is linked to this step in the database
5. shikimate + (E)-4-coumaroyl-CoA => 4-coumaroylshikimate + coenzyme A (EC 2.3.1.133; 2.3.1.133-RXN)
   enzyme: shikimate O-hydroxycinnamoyltransferase, encoded by EVM.TU.SUPERCONTIG_21.172, EVM.TU.SUPERCONTIG_46.171, EVM.TU.SUPERCONTIG_46.186, EVM.TU.SUPERCONTIG_46.187, EVM.TU.SUPERCONTIG_46.188, EVM.TU.SUPERCONTIG_10.53, EVM.TU.SUPERCONTIG_107.84, EVM.TU.SUPERCONTIG_117.81, EVM.TU.SUPERCONTIG_163.2, EVM.TU.SUPERCONTIG_19.198
   follows step 1
6. 4-coumaroylshikimate + NADPH + dioxygen + H+ => 5-O-caffeoylshikimate + NADP+ + H2O (EC 1.14.13.36; RXN-2581)
   enzyme: p-coumaroyl ester 3'-hydroxylase, encoded by EVM.TU.SUPERCONTIG_196.14
7. 5-O-caffeoylshikimate + coenzyme A => (E)-caffeoyl-CoA + shikimate (EC 2.3.1; RXN-2621)
   no enzyme is linked to this step in the database
8. S-adenosyl-L-methionine + (E)-caffeoyl-CoA => H+ + feruloyl-CoA + S-adenosyl-L-homocysteine (EC 2.1.1.104; CAFFEOYL-COA-O-METHYLTRANSFERASE-RXN)
   enzyme: caffeoyl-CoA O-methyltransferase, encoded by EVM.TU.SUPERCONTIG_57.61, evm.TU.contig_30701.2, EVM.TU.SUPERCONTIG_1655.2, EVM.TU.SUPERCONTIG_2.170, EVM.TU.SUPERCONTIG_200.28
   follows step 4
9. H+ + feruloyl-CoA + NADPH => coniferaldehyde + NADP+ + coenzyme A (EC 1.2.1.44; RXN-1106)
   enzyme: Cinnamoyl-CoA reductase, encoded by EVM.TU.SUPERCONTIG_26.8, EVM.TU.SUPERCONTIG_43.117, EVM.TU.SUPERCONTIG_10.86, evm.TU.contig_40679, EVM.TU.SUPERCONTIG_179.44, EVM.TU.SUPERCONTIG_199.3, EVM.TU.SUPERCONTIG_2.382
   enzyme: cinnamoyl-CoA reductase, encoded by EVM.TU.SUPERCONTIG_26.9
10. H+ + coniferaldehyde + NADPH + dioxygen => 5-hydroxy-coniferaldehyde + NADP+ + H2O (EC 1.14.13; RXN-1142)
   enzyme: coniferyl aldehyde 5-hydroxylase, encoded by EVM.TU.SUPERCONTIG_6.208, EVM.TU.SUPERCONTIG_6.209, EVM.TU.SUPERCONTIG_150.26, EVM.TU.SUPERCONTIG_150.27
11. S-adenosyl-L-methionine + 5-hydroxy-coniferaldehyde => H+ + S-adenosyl-L-homocysteine + sinapaldehyde (EC 2.1.1.68; RXN-1143)
   no enzyme is linked to this step in the database
12. sinapaldehyde + NADPH + H+ => sinapyl alcohol + NADP+ (EC 1.1.1.195; RXN-1125)
   enzyme: Cinnamyl-alcohol dehydrogenase, encoded by EVM.TU.SUPERCONTIG_26.284, EVM.TU.SUPERCONTIG_3006.1, EVM.TU.SUPERCONTIG_3006.2, EVM.TU.SUPERCONTIG_40.42, EVM.TU.SUPERCONTIG_86.53, EVM.TU.SUPERCONTIG_55.1, evm.TU.contig_28852.2, evm.TU.contig_28852.3, EVM.TU.SUPERCONTIG_106.91, EVM.TU.SUPERCONTIG_6.95, evm.TU.contig_36442.1, evm.TU.contig_36542, EVM.TU.SUPERCONTIG_125.36, EVM.TU.SUPERCONTIG_125.37, EVM.TU.SUPERCONTIG_129.1, EVM.TU.SUPERCONTIG_129.2, EVM.TU.SUPERCONTIG_129.3, EVM.TU.SUPERCONTIG_129.4, EVM.TU.SUPERCONTIG_129.5, EVM.TU.SUPERCONTIG_129.6, EVM.TU.SUPERCONTIG_72.33, EVM.TU.SUPERCONTIG_166.52
13. coniferaldehyde + NADPH + H+ => coniferyl alcohol + NADP+ (EC 1.1.1.195, 1.1.1.194; RXN-2602)
   enzyme: Cinnamyl-alcohol dehydrogenase, encoded by EVM.TU.SUPERCONTIG_26.284, EVM.TU.SUPERCONTIG_3006.1, EVM.TU.SUPERCONTIG_3006.2, EVM.TU.SUPERCONTIG_40.42, EVM.TU.SUPERCONTIG_86.53, EVM.TU.SUPERCONTIG_55.1, evm.TU.contig_28852.2, evm.TU.contig_28852.3, EVM.TU.SUPERCONTIG_106.91, EVM.TU.SUPERCONTIG_6.95, evm.TU.contig_36442.1, evm.TU.contig_36542, EVM.TU.SUPERCONTIG_125.36, EVM.TU.SUPERCONTIG_125.37, EVM.TU.SUPERCONTIG_129.1, EVM.TU.SUPERCONTIG_129.2, EVM.TU.SUPERCONTIG_129.3, EVM.TU.SUPERCONTIG_129.4, EVM.TU.SUPERCONTIG_129.5, EVM.TU.SUPERCONTIG_129.6, EVM.TU.SUPERCONTIG_72.33, EVM.TU.SUPERCONTIG_166.52
   follows step 9
14. (E)-4-coumaroyl-CoA + NADPH + H+ => 4-coumaraldehyde + NADP+ + coenzyme A (EC 1.2.1.44; RXN-1101)
   no enzyme is linked to this step in the database
   follows step 1
15. 4-coumaraldehyde + NADPH + H+ => 4-coumaryl alcohol + NADP+ (EC 1.1.1.195; RXN-1102)
   enzyme: Cinnamyl-alcohol dehydrogenase, encoded by EVM.TU.SUPERCONTIG_26.284, EVM.TU.SUPERCONTIG_3006.1, EVM.TU.SUPERCONTIG_3006.2, EVM.TU.SUPERCONTIG_40.42, EVM.TU.SUPERCONTIG_86.53, EVM.TU.SUPERCONTIG_55.1, evm.TU.contig_28852.2, evm.TU.contig_28852.3, EVM.TU.SUPERCONTIG_106.91, EVM.TU.SUPERCONTIG_6.95, evm.TU.contig_36442.1, evm.TU.contig_36542, EVM.TU.SUPERCONTIG_125.36, EVM.TU.SUPERCONTIG_125.37, EVM.TU.SUPERCONTIG_129.1, EVM.TU.SUPERCONTIG_129.2, EVM.TU.SUPERCONTIG_129.3, EVM.TU.SUPERCONTIG_129.4, EVM.TU.SUPERCONTIG_129.5, EVM.TU.SUPERCONTIG_129.6, EVM.TU.SUPERCONTIG_72.33, EVM.TU.SUPERCONTIG_166.52

Genes (56): EVM.TU.SUPERCONTIG_233.15, EVM.TU.SUPERCONTIG_2471.2, EVM.TU.SUPERCONTIG_856.1, EVM.TU.SUPERCONTIG_95.61, EVM.TU.SUPERCONTIG_46.172, EVM.TU.SUPERCONTIG_46.185, EVM.TU.SUPERCONTIG_196.14, EVM.TU.SUPERCONTIG_21.172, EVM.TU.SUPERCONTIG_46.171, EVM.TU.SUPERCONTIG_46.186, EVM.TU.SUPERCONTIG_46.187, EVM.TU.SUPERCONTIG_46.188, EVM.TU.SUPERCONTIG_10.53, EVM.TU.SUPERCONTIG_107.84, EVM.TU.SUPERCONTIG_117.81, EVM.TU.SUPERCONTIG_163.2, EVM.TU.SUPERCONTIG_19.198, EVM.TU.SUPERCONTIG_57.61, evm.TU.contig_30701.2, EVM.TU.SUPERCONTIG_1655.2, EVM.TU.SUPERCONTIG_2.170, EVM.TU.SUPERCONTIG_200.28, EVM.TU.SUPERCONTIG_26.8, EVM.TU.SUPERCONTIG_26.9, EVM.TU.SUPERCONTIG_43.117, EVM.TU.SUPERCONTIG_10.86, evm.TU.contig_40679, EVM.TU.SUPERCONTIG_179.44, EVM.TU.SUPERCONTIG_199.3, EVM.TU.SUPERCONTIG_2.382, EVM.TU.SUPERCONTIG_6.208, EVM.TU.SUPERCONTIG_6.209, EVM.TU.SUPERCONTIG_150.26, EVM.TU.SUPERCONTIG_150.27, EVM.TU.SUPERCONTIG_26.284, EVM.TU.SUPERCONTIG_3006.1, EVM.TU.SUPERCONTIG_3006.2, EVM.TU.SUPERCONTIG_40.42, EVM.TU.SUPERCONTIG_86.53, EVM.TU.SUPERCONTIG_55.1, evm.TU.contig_28852.2, evm.TU.contig_28852.3, EVM.TU.SUPERCONTIG_106.91, EVM.TU.SUPERCONTIG_6.95, evm.TU.contig_36442.1, evm.TU.contig_36542, EVM.TU.SUPERCONTIG_125.36, EVM.TU.SUPERCONTIG_125.37, EVM.TU.SUPERCONTIG_129.1, EVM.TU.SUPERCONTIG_129.2, EVM.TU.SUPERCONTIG_129.3, EVM.TU.SUPERCONTIG_129.4, EVM.TU.SUPERCONTIG_129.5, EVM.TU.SUPERCONTIG_129.6, EVM.TU.SUPERCONTIG_72.33, EVM.TU.SUPERCONTIG_166.52

Identifier: PWY-361
Synonyms: monolignol biosynthesis; monolignols biosynthesis; lignin biosynthesis
Pathway class: Lignin Biosynthesis; Secondary Cell Wall
Linked pathways: NADPH -> (S)-malate + NADP+ => pyruvate + CO2 + NADPH; sinapaldehyde -> ferulate and sinapate biosynthesis; coniferaldehyde -> monolignol glucosides biosynthesis -> ferulate and sinapate biosynthesis; 4-coumarate -> phenylpropanoid biosynthesis, initial reactions
Evidence in the reference record: experimental
References: PMID 14503002, 11960740

Summary (from the reference record of this pathway):
Lignin is a three dimensional polymer of phenylpropanoid alcohols (monolignols). Lignin is always associated with cell wall cellulose and hemicellulose, and provides mechanical rigidity to plant-supporting and plant-conducting tissues. There are three monolignols, p-coumaryl alcohol, coniferyl alcohol, and sinapyl alcohol. The relative amounts of these monolignols found in lignin show plant specificity. Gymnosperm lignins contain mainly coniferyl alcohol, angiosperm lignins contain both coniferyl alcohol and sinapyl alcohol, whereas all three types of monolignols are found within lignins of grasses. The transport of monolignols to the cell wall and their lignification to lignin is poorly understood. These events possibly involve glucosylation. Lignification is possibly catalyzed by peroxidase. In the past decade, the lignin biosynthesis pathway has been redrawn several times based on new genetic and biochemical evidences. The pathway depicted here only illustrates the major routes to lignin monomers.
